Monobactam biosynthesis - Fidelibacter multiformis
KEGG pathway fml00261
Organism: Fidelibacter multiformis (Prokaryotes > Bacteria > Fidelibacterota > Fidelibacter)
Projected from a reference pathway through KEGG orthologs, so not all of it need apply to this organism.
Only part of this genome's gene assignments is listed here.
Class: Metabolism > Biosynthesis of other secondary metabolites

Monobactams are beta-lactam antibiotics containing a monocyclic beta-lactam nucleus, which is structurally different from penicillin and cephalosporin core structures with another fused ring. This diagram shows biosynthesis of nocardicin A, a naturally occurring monobactam, via the pentapeptide formed by condensation of L-4-hydroxyphenylglycine (L-pHPG), L-arginine and L-serine. Other naturally occurring monobactams are also shown but the biosynthetic pathway is not yet fully characterized. Sulfazecin and other 3-aminomonobactamic acid derivatives are derived from serine or threonine, and tabtoxinine-beta-lactam is a phytotoxin. Aztreonam, a synthetic monobactam originally isolated as SQ 26,180 from Chromobacterium violaceum, is the first clinically used monobactam.

Reactions:
* L-Aspartate => 4-Phospho-L-aspartate. ATP + L-Aspartate <=> ADP + 4-Phospho-L-aspartate (R00480, EC 2.7.2.4). Catalysed by bifunctional aspartokinase / homoserine dehydrogenase 1: thrA (FMIA91_09060).
* Sulfate => Adenylyl sulfate. ATP + Sulfate <=> Diphosphate + Adenylyl sulfate (R00529, EC 2.7.7.4). Catalysed by sulfate adenylyltransferase subunit 2: cysD (FMIA91_17940).

Other genes on the map:
* asd (FMIA91_09230): aspartate-semialdehyde dehydrogenase [K00133; EC 1.2.1.11]
